A KEGG organism pathway
Organism: Serratia plymuthica AS9 (Prokaryotes > Bacteria > Enterobacteria > Serratia)
Projected from a reference pathway through KEGG orthologs, so not all of it need apply to this organism.

## Reaction sequence 1
(1) Acetyl-CoA + Oxaloacetate <=> Citrate. Citrate + CoA <=> Acetyl-CoA + H2O + Oxaloacetate (R00351, EC 2.3.3.1). Catalysed by citrate synthase: SerAS9_1234.
(2) Citrate <=> cis-Aconitate. Citrate <=> cis-Aconitate + H2O (R01325, EC 4.2.1.3). Catalysed by aconitate hydratase: SerAS9_2649; aconitate hydratase 2 / 2-methylisocitrate dehydratase: SerAS9_4211.
(3) cis-Aconitate <=> Isocitrate. Isocitrate <=> cis-Aconitate + H2O (R01900, EC 4.2.1.3). Catalysed by aconitate hydratase: SerAS9_2649; aconitate hydratase 2 / 2-methylisocitrate dehydratase: SerAS9_4211.
(4) Isocitrate => Glyoxylate. Isocitrate <=> Succinate + Glyoxylate (R00479, EC 4.1.3.1). Catalysed by isocitrate/methylisocitrate lyase: SerAS9_4599.
(5) Acetyl-CoA + Glyoxylate <=> (S)-Malate. (S)-Malate + CoA <=> Acetyl-CoA + H2O + Glyoxylate (R00472, EC 2.3.3.9). Catalysed by malate synthase: SerAS9_4600.
(6) (S)-Malate <=> Oxaloacetate. (S)-Malate + NAD+ <=> Oxaloacetate + NADH + H+ (R00342, EC 1.1.1.37). Catalysed by malate dehydrogenase: SerAS9_0409.

## Further reactions
(2S)-Ethylmalonyl-CoA <=> (2R)-Ethylmalonyl-CoA (R09979, EC 5.1.99.1). Catalysed by methylmalonyl-CoA/ethylmalonyl-CoA epimerase: SerAS9_2534.
(S)-Methylmalonyl-CoA => (R)-Methylmalonyl-CoA. (R)-Methylmalonyl-CoA <=> (S)-Methylmalonyl-CoA (R02765, EC 5.1.99.1). Catalysed by methylmalonyl-CoA/ethylmalonyl-CoA epimerase: SerAS9_2534.
2-Phosphoglycolate => Glycolate. 2-Phosphoglycolate + H2O <=> Glycolate + Orthophosphate (R01334, EC 3.1.3.18). Catalysed by phosphoglycolate phosphatase: SerAS9_4692.
Hydrogen peroxide => Oxygen. 2 Hydrogen peroxide <=> Oxygen + 2 H2O (R00009, EC 1.11.1.6). Catalysed by catalase: SerAS9_3474.
Glycine => L-Serine. 5,10-Methylenetetrahydrofolate + Glycine + H2O <=> Tetrahydrofolate + L-Serine (R00945, EC 2.1.2.1). Catalysed by glycine hydroxymethyltransferase: SerAS9_3839.
Hydroxypyruvate => D-Glycerate. D-Glycerate + NAD+ <=> Hydroxypyruvate + NADH + H+ (R01388, EC 1.1.1.81). Catalysed by glyoxylate/hydroxypyruvate/2-ketogluconate reductase: SerAS9_0017; glyoxylate/hydroxypyruvate reductase: SerAS9_1881.
Hydroxypyruvate => D-Glycerate. D-Glycerate + NADP+ <=> Hydroxypyruvate + NADPH + H+ (R01392, EC 1.1.1.79, 1.1.1.81). Catalysed by glyoxylate/hydroxypyruvate/2-ketogluconate reductase: SerAS9_0017; glyoxylate/hydroxypyruvate reductase: SerAS9_1881.
Glycine => Ammonia. Glycine + Tetrahydrofolate + NAD+ <=> 5,10-Methylenetetrahydrofolate + Ammonia + CO2 + NADH + H+ (R01221, EC 1.4.1.27). Catalysed by glycine cleavage system P protein (glycine dehydrogenase): SerAS9_4121; dihydrolipoyl dehydrogenase: SerAS9_3300, SerAS9_4212, SerAS9_4871; glycine cleavage system T protein (aminomethyltransferase): SerAS9_4123; glycine cleavage system H protein: SerAS9_4122.
Formate <=> CO2. Formate + NAD+ <=> H+ + CO2 + NADH (R00519, EC 1.17.1.9). Catalysed by formate dehydrogenase major subunit: SerAS9_0042; formate dehydrogenase iron-sulfur subunit: SerAS9_0043; formate dehydrogenase subunit gamma: SerAS9_0044.
Glycolate <=> Glyoxylate. Glycolate + NADP+ <=> Glyoxylate + NADPH + H+ (R00465, EC 1.1.1.79). Catalysed by glyoxylate/hydroxypyruvate/2-ketogluconate reductase: SerAS9_0017; glyoxylate/hydroxypyruvate reductase: SerAS9_1881.
L-Glutamate => L-Glutamine. ATP + L-Glutamate + Ammonia <=> ADP + Orthophosphate + L-Glutamine (R00253, EC 6.3.1.2). Catalysed by glutamine synthetase: SerAS9_4966.
Hydroxypyruvate <=> 2-Hydroxy-3-oxopropanoate (R01394, EC 5.3.1.22). Catalysed by hydroxypyruvate isomerase: SerAS9_2367.
D-Glycerate => 2-Phospho-D-glycerate. D-Glycerate + ATP <=> 2-Phospho-D-glycerate + ADP (R08572, EC 2.7.1.165). Catalysed by glycerate 2-kinase: SerAS9_1070.
Acetate => Acetyl-CoA. ATP + Acetate + CoA <=> AMP + Diphosphate + Acetyl-CoA (R00235, EC 6.2.1.1). Catalysed by acetyl-CoA synthetase: SerAS9_0259.
4-Hydroxy-2-oxoglutarate <=> Pyruvate + Glyoxylate (R00470, EC 4.1.3.42). Catalysed by 2-dehydro-3-deoxyphosphogluconate aldolase / (4S)-4-hydroxy-2-oxoglutarate aldolase: SerAS9_4597, SerAS9_2859.
N-Formylderivatives => Formate. N-Formyl-L-glutamate + H2O <=> Formate + L-Glutamate (R00525, EC 3.5.1.68). Catalysed by N-formylglutamate deformylase: SerAS9_2015.
N-Formylderivatives => Formate. 10-Formyltetrahydrofolate + H2O <=> Formate + Tetrahydrofolate (R00944, EC 3.5.1.10). Catalysed by formyltetrahydrofolate deformylase: SerAS9_2744.
N-Formylderivatives => Formate. L-Formylkynurenine + H2O <=> Formate + L-Kynurenine (R01959, EC 3.5.1.9). Catalysed by arylformamidase: SerAS9_3163.

## Compounds on the reference map, across all species
Oxygen; CO2; Ammonia; Pyruvate; Acetyl-CoA; L-Glutamate; 2-Oxoglutarate; Hydrogen peroxide; Acetate; Oxaloacetate; Glycine; Succinate; Glyoxylate; Formate; L-Glutamine; L-Serine; Succinyl-CoA; Propanoyl-CoA; Glycerone phosphate; Butanoyl-CoA; (S)-Malate; Citrate; Glycolate; Hydroxypyruvate; 3-Phospho-D-glycerate; Oxalate; D-Glycerate; Glycolaldehyde; Isocitrate; Oxalyl-CoA; Acetoacetyl-CoA; cis-Aconitate; meso-Tartaric acid; 2-Phospho-D-glycerate; (S)-Methylmalonyl-CoA; Formyl-CoA; Crotonoyl-CoA; Pentanoyl-CoA; (R,R)-Tartaric acid; Dihydroxyfumarate; 2-Phosphoglycolate; 4-Hydroxy-2-oxoglutarate; 2-Hydroxy-3-oxopropanoate; D-Ribulose 1,5-bisphosphate; (R)-Methylmalonyl-CoA; Ethylene glycol; Mesaconate; 3-Ethylmalate; 3-Oxalomalate; 3-Propylmalate; Formyl phosphate; 2-Hydroxy-3-oxoadipate; 2-Hydroxy-3-oxosuccinate; trans-2,3-Epoxysuccinate; (R)-3-Hydroxybutanoyl-CoA; L-threo-3-Methylaspartate; L-Malyl-CoA; L-erythro-3-Methylmalyl-CoA; 2-Methylfumaryl-CoA; N-Formylderivatives; (2S)-Ethylmalonyl-CoA; (2S)-Methylsuccinyl-CoA; (2R)-Ethylmalonyl-CoA; D-Ribulose 1-phosphate

This pathway is Glyoxylate and dicarboxylate metabolism - Serratia plymuthica AS9.
KEGG pathway srr00630
Class: Metabolism > Carbohydrate metabolism

## Modules complete in this genome
Glyoxylate cycle (M00012)
Glycine cleavage system (M00621)

## Related pathways
Glycolysis / Gluconeogenesis; Citrate cycle (TCA cycle); Pentose phosphate pathway; Ascorbate and aldarate metabolism; Fatty acid degradation; Purine metabolism; Alanine, aspartate and glutamate metabolism; Glycine, serine and threonine metabolism; Pyruvate metabolism; Carbon fixation by Calvin cycle; Vitamin B6 metabolism; Nitrogen metabolism
